Organism: Daucus carota
Source: MapMan bin assignment (PLAZA 5.0)

Genes assigned to this bin (3):
- DCAR_011702
- DCAR_026764
- DCAR_007280

MapMan bin: Carbohydrate metabolism > oxidative pentose phosphate pathway > non-oxidative phase > ribose 5-phosphate isomerase
Identifier: 3.9.2.1
Parent bin: Carbohydrate metabolism > oxidative pentose phosphate pathway > non-oxidative phase
